Pyridoxal 5'-phosphate salvage in Tamaricihabitans halophyticus

Class: Cofactor metabolism. Proteins placed by automatic annotation (unreviewed entries).

Sub-pathway: pyridoxal 5'-phosphate from pyridoxine 5'-phosphate
Step 1 of 1: pyridoxal 5'-phosphate synthase (EC 1.4.3.5). Genes: pdxH (EV191_101474, A0A4R2RA18)
  pyridoxine 5'-phosphate + O2 = pyridoxal 5'-phosphate + H2O2 [RHEA:15149]
  pyridoxamine 5'-phosphate + O2 + H2O = pyridoxal 5'-phosphate + H2O2 + NH4(+) [RHEA:15817]
